A KEGG organism pathway
Organism: Necator americanus (New World hookworm) (Eukaryotes > Animals > other Ecdysozoa > Nematodes)
The steps and any description are KEGG's general ones. This genome's genes are matched to them by orthology.

Interactions and regulation (reference wiring, genes placed by orthology):
* NECAME_10649 [MAP3K7IP1] binds NECAME_07201 [MAP3K7].
* NECAME_07201 [MAP3K7] activates NECAME_00159 [MAP2K6] and NECAME_08069 [MAP2K4]/NECAME_02715 [MAP2K7]/NECAME_13299 [MAP2K7] by phosphorylation.
* NECAME_08069 [MAP2K4]/NECAME_02715 [MAP2K7]/NECAME_13299 [MAP2K7] phosphorylates NECAME_10255 [JNK].
* NECAME_10255 [JNK] phosphorylates NECAME_10724 [FOS].
* NECAME_00159 [MAP2K6] phosphorylates NECAME_09782 [P38].
* NECAME_09782 [P38] activates NECAME_10724 [FOS].
* NECAME_05191 [MAP2K1] phosphorylates NECAME_10005 [ERK]/NECAME_10006 [ERK].
* NECAME_10005 [ERK]/NECAME_10006 [ERK] activates NECAME_10724 [FOS].

Genes:
* NECAME_17258: LBP / BPI / CETP family protein [K05399]
* NECAME_00612: Ras family protein [K04392]
* NECAME_17162: Ras family protein [K04392]
* NECAME_06436: kinase domain protein [K04456; EC 2.7.11.1]
* NECAME_08104: hypothetical protein [K04730; EC 2.7.11.1]
* NECAME_10649: protein phosphatase 2C [K04403]
* NECAME_07201: hypothetical protein [K04427; EC 2.7.11.25]
* NECAME_05191: kinase domain protein [K04368; EC 2.7.12.2]
* NECAME_10005: kinase domain protein [K04371; EC 2.7.11.24]
* NECAME_10006: Mitogen-activated protein kinase 1 family protein [K04371; EC 2.7.11.24]
* NECAME_00159: kinase domain protein [K04433; EC 2.7.12.2]
* NECAME_08069: kinase domain protein [K04430; EC 2.7.12.2]
* NECAME_02715: kinase domain protein [K04431; EC 2.7.12.2]
* NECAME_13299: hypothetical protein [K04431; EC 2.7.12.2]
* NECAME_09782: kinase domain protein [K04441; EC 2.7.11.24]
* NECAME_10255: kinase domain protein [K04440; EC 2.7.11.24]
* NECAME_10724: bZIP transcription factor [K04379]

The pathway described above: Toll-like receptor signaling pathway - Necator americanus (New World hookworm)
KEGG pathway nai04620
Class: Organismal Systems > Immune system

Specific families of pattern recognition receptors are responsible for detecting microbial pathogens and generating innate immune responses. Toll-like receptors (TLRs) are membrane-bound receptors identified as homologs of Toll in Drosophila. Mammalian TLRs are expressed on innate immune cells, such as macrophages and dendritic cells, and respond to the membrane components of Gram-positive or Gram-negative bacteria. Pathogen recognition by TLRs provokes rapid activation of innate immunity by inducing production of proinflammatory cytokines and upregulation of costimulatory molecules. TLR signaling pathways are separated into two groups: a MyD88-dependent pathway that leads to the production of proinflammatory cytokines with quick activation of NF-{kappa}B and MAPK, and a MyD88-independent pathway associated with the induction of IFN-beta and IFN-inducible genes, and maturation of dendritic cells with slow activation of NF-{kappa}B and MAPK.
